Organism: Cucumis sativus L.
Source: MapMan bin assignment (PLAZA 5.0)

Component SWIB (3):
CsaV3_3G009900, CsaV3_6G006380, CsaV3_7G007990

MapMan bin: Chromatin organisation > organelle machinery > SWI-B chromatin-remodeling complexes
Identifier: 12.6.1
Parent bin: Chromatin organisation > organelle machinery
Child terms with annotated genes: Chromatin organisation > organelle machinery > SWI-B chromatin-remodeling complexes > component SWIB (3)
